Path2Models BMID000000141736: genome-scale metabolic model of Sclerotinia sclerotiorum (strain ATCC 18683 / 1980 / Ss-1)
Generated automatically from KEGG and MetaCyc with the SuBliMinaL Toolbox for the Path2Models project (PMID 24180668). The file also holds 1177 placeholder transport steps without genes, one for each metabolite, which are not listed.

The model has 1201 reactions, 2296 metabolites and 834 genes. Metabolites by compartment: intracellular 1132, extracellular 1131, biomass 33.
The model assigns no subsystems; reactions are grouped by the KEGG pathway of their KEGG reaction, so a group may be only a fragment of its pathway. Arrows are two-way because the pipeline did not curate directions.

Subsystems (reactions, genes):
- Purine metabolism: 74, 85
- Pyrimidine metabolism: 58, 63
- Fatty acid biosynthesis: 44, 17
- Glycerophospholipid metabolism: 44, 31
- Arginine and proline metabolism: 43, 37
- Glycolysis / Gluconeogenesis: 41, 41
- Cysteine and methionine metabolism: 41, 34
- Pyruvate metabolism: 39, 41
- Glycine, serine and threonine metabolism: 38, 36
- Tyrosine metabolism: 35, 20
- Valine, leucine and isoleucine degradation: 33, 32
- Amino sugar and nucleotide sugar metabolism: 30, 48
- Steroid biosynthesis: 30, 22
- Alanine, aspartate and glutamate metabolism: 29, 28
- Starch and sucrose metabolism: 28, 47
- Phenylalanine, tyrosine and tryptophan biosynthesis: 28, 21
- Tryptophan metabolism: 27, 27
- Citrate cycle (TCA cycle): 26, 34
- Carbon fixation pathways in prokaryotes: 26, 44
- Fatty acid degradation: 26, 17
- Methane metabolism: 25, 38
- Galactose metabolism: 25, 17
- One carbon pool by folate: 25, 17
- Aminoacyl-tRNA biosynthesis: 24, 38
- Glyoxylate and dicarboxylate metabolism: 23, 38
- Reactions with no subsystem: 23, 39
- Fatty acid elongation: 23, 17
- N-Glycan biosynthesis: 23, 34
- Glutathione metabolism: 22, 29
- Pentose phosphate pathway: 20, 21
- Valine, leucine and isoleucine biosynthesis: 20, 12
- Folate biosynthesis: 20, 12
- Butanoate metabolism: 19, 28
- Carbon fixation in photosynthetic organisms: 18, 19
- Propanoate metabolism: 18, 17
- Lysine degradation: 18, 21
- Porphyrin and chlorophyll metabolism: 18, 16
- Sphingolipid metabolism: 18, 16
- Nitrogen metabolism: 17, 14
- Pantothenate and CoA biosynthesis: 17, 20
- Fructose and mannose metabolism: 16, 20
- Terpenoid backbone biosynthesis: 16, 17
- Inositol phosphate metabolism: 15, 15
- Cyanoamino acid metabolism: 14, 20
- Glycerolipid metabolism: 14, 19
- Lysine biosynthesis: 14, 12
- Histidine metabolism: 14, 11
- Vitamin B6 metabolism: 14, 7
- Sulfur metabolism: 13, 11
- Phenylalanine metabolism: 13, 17
- Various types of N-glycan biosynthesis: 13, 23
- beta-Alanine metabolism: 12, 15
- Ether lipid metabolism: 12, 14
- Biosynthesis of unsaturated fatty acids: 11, 14
- Ubiquinone and other terpenoid-quinone biosynthesis: 11, 10
- Riboflavin metabolism: 11, 14
- Nicotinate and nicotinamide metabolism: 11, 8
- Glycosylphosphatidylinositol(GPI)-anchor biosynthesis: 10, 15
- Biotin metabolism: 10, 9
- Selenocompound metabolism: 9, 8
- Pentose and glucuronate interconversions: 8, 10
- Taurine and hypotaurine metabolism: 8, 15
- alpha-Linolenic acid metabolism: 8, 5
- Thiamine metabolism: 8, 4
- Isoquinoline alkaloid biosynthesis: 7, 9
- Arachidonic acid metabolism: 7, 8
- Caffeine metabolism: 6, 3
- Lipoic acid metabolism: 6, 3
- Benzoate degradation: 5, 7
- Styrene degradation: 5, 7
- Streptomycin biosynthesis: 5, 8
- Carotenoid biosynthesis: 5, 2
- Primary bile acid biosynthesis: 5, 3
- Chlorocyclohexane and chlorobenzene degradation: 5, 7
- Synthesis and degradation of ketone bodies: 4, 7
- Betalain biosynthesis: 4, 3
- Tropane, piperidine and pyridine alkaloid biosynthesis: 4, 7
- Steroid hormone biosynthesis: 4, 1
- Geraniol degradation: 4, 4
- Aminobenzoate degradation: 3, 3
- D-Glutamine and D-glutamate metabolism: 3, 5
- Glucosinolate biosynthesis: 3, 3
- D-Arginine and D-ornithine metabolism: 3, 1
- Other types of O-glycan biosynthesis: 3, 4
- Glycosaminoglycan degradation: 3, 2
- Sesquiterpenoid and triterpenoid biosynthesis: 3, 2
- Chloroalkane and chloroalkene degradation: 3, 4
- Ascorbate and aldarate metabolism: 2, 3
- Novobiocin biosynthesis: 2, 6
- C5-Branched dibasic acid metabolism: 2, 3
- Penicillin and cephalosporin biosynthesis: 2, 2
- Caprolactam degradation: 2, 2
- Glycosphingolipid biosynthesis - globo series: 2, 3
- Fluorobenzoate degradation: 2, 4
- Phosphonate and phosphinate metabolism: 2, 2
- Glycosphingolipid biosynthesis - ganglio series: 2, 1
- Polycyclic aromatic hydrocarbon degradation: 2, 8
- Retinol metabolism: 2, 2
- Insect hormone biosynthesis: 1, 1
- Atrazine degradation: 1, 1
- Indole alkaloid biosynthesis: 1, 1
- Tetracycline biosynthesis: 1, 1
- Aflatoxin biosynthesis: 1, 1
- Polyketide sugar unit biosynthesis: 1, 1
- Biosynthesis of vancomycin group antibiotics: 1, 1
- Linoleic acid metabolism: 1, 2
- Zeatin biosynthesis: 1, 1
- Toluene degradation: 1, 1
- Dioxin degradation: 1, 8
- Naphthalene degradation: 1, 8
- Phenylpropanoid biosynthesis: 1, 8
- Butirosin and neomycin biosynthesis: 1, 3
- Biosynthesis of ansamycins: 1, 1

Biomass reaction BIOMASS_REACTION: glycine + L-tyrosine zwitterion + L-aspartate(1-) + L-lysinium(1+) + L-threonine zwitterion + L-isoleucine zwitterion + L-leucine zwitterion + L-valine zwitterion + L-argininium(1+) + L-asparagine zwitterion + glutamate(1-) + L-glutamine zwitterion + L-proline + L-histidine zwitterion + L-alanine zwitterion + L-serine + L-cysteine zwitterion + L-methionine zwitterion + L-phenylalanine + L-tryptophan zwitterion + AMP + GMP(3-) + CMP + UMP(2-) + dAMP + dGMP(2-) + dCMP(2-) + dTMP + glycogen + ATP => ADP + phosphate + biomass